Carbamoyl phosphate degradation in Enterococcus thailandicus

Class: Metabolic intermediate metabolism. Proteins placed by automatic annotation (unreviewed entries).

Sub-pathway: CO(2) and NH(3) from carbamoyl phosphate
Step 1 of 1: carbamate kinase (EC 2.7.2.2). Genes: A6E74_08905 (A0A179EQ91)
  hydrogencarbonate + NH4(+) + ATP = carbamoyl phosphate + ADP + H2O + H(+) [RHEA:10152]
